Gluconeogenesis in Microbacterium ginsengisoli

Class: Carbohydrate biosynthesis. Proteins placed by automatic annotation (unreviewed entries).

Member: phosphoenolpyruvate carboxykinase (GTP) (EC 4.1.1.32). Genes: pckG (RR49_02294, A0A0F0LVS0)
  oxaloacetate + GTP = phosphoenolpyruvate + GDP + CO2 [RHEA:10388]
Member: fructose-bisphosphatase (EC 3.1.3.11). Genes: glpX_1 (RR49_02824, A0A0F0LNY3)
  beta-D-fructose 1,6-bisphosphate + H2O = beta-D-fructose 6-phosphate + phosphate [RHEA:11064]
Member: glucose-6-phosphate isomerase (EC 5.3.1.9). Genes: pgi (RR49_00122, A0A0F0LYP3)
  alpha-D-glucose 6-phosphate = beta-D-fructose 6-phosphate [RHEA:11816]
Member: triose-phosphate isomerase (EC 5.3.1.1). Genes: tpiA_2 (RR49_00569, A0A0F0LYP9), tpiA_1 (RR49_00128, A0A0F0M3Q0)
  D-glyceraldehyde 3-phosphate = dihydroxyacetone phosphate [RHEA:18585]
Member: pyruvate carboxylase (EC 6.4.1.1). Genes: cfiB (RR49_01262, A0A0F0LUH7)
  hydrogencarbonate + pyruvate + ATP = oxaloacetate + ADP + phosphate + H(+) [RHEA:20844]
